# Vesicle trafficking > post-Golgi trafficking > vesicle tethering > GARP/EARP complexes > GARP-specific component VPS54

Organism: Gossypium hirsutum
Source: MapMan bin assignment (PLAZA 5.0)

Genes assigned to this bin (2):
- Gohir.D10G004400
- Gohir.A10G004400

Identifier: 22.3.4.8.4
Parent bin: Vesicle trafficking > post-Golgi trafficking > vesicle tethering > GARP/EARP complexes
